Protoporphyrin-IX biosynthesis in Candidatus Protochlamydia amoebophila UWE25

Class: Porphyrin-containing compound metabolism. Proteins placed by automatic annotation (unreviewed entries).

Sub-pathway: coproporphyrinogen-III from 5-aminolevulinate
Step 1 of 4: porphobilinogen synthase (EC 4.2.1.24). Genes: PC_RS00445 (A0A2P9H991)
  2 5-aminolevulinate = porphobilinogen + 2 H2O + H(+) [RHEA:24064]
Step 4 of 4: uroporphyrinogen decarboxylase (EC 4.1.1.37). Genes: hemE (PC_RS07260, A0A2P9HA74)
  uroporphyrinogen III + 4 H(+) = coproporphyrinogen III + 4 CO2 [RHEA:19865]
